Glycerolipid metabolism in Atrichornis clamosus

Class: Lipid metabolism. Proteins placed by automatic annotation (unreviewed entries).

Member: diacylglycerol kinase (ATP) (EC 2.7.1.107). Genes: Dgkd_0 (ATRCLA_R03573, A0A852P2B2)
  a 1,2-diacyl-sn-glycerol + ATP = a 1,2-diacyl-sn-glycero-3-phosphate + ADP + H(+) [RHEA:10272]
  1,2-di-(9Z-octadecenoyl)-sn-glycerol + ATP = 1,2-di-(9Z-octadecenoyl)-sn-glycero-3-phosphate + ADP + H(+) [RHEA:40327]
Member: diacylglycerol kinase (ATP) (EC 2.7.1.107). Genes: Dgki (ATRCLA_R11857, A0A852NK99)
  a 1,2-diacyl-sn-glycerol + ATP = a 1,2-diacyl-sn-glycero-3-phosphate + ADP + H(+) [RHEA:10272]
  1,2-di-(9Z-octadecenoyl)-sn-glycerol + ATP = 1,2-di-(9Z-octadecenoyl)-sn-glycero-3-phosphate + ADP + H(+) [RHEA:40327]
  1-octadecanoyl-2-(5Z,8Z,11Z,14Z-eicosatetraenoyl)-sn-glycerol + ATP = 1-octadecanoyl-2-(5Z,8Z,11Z,14Z-eicosatetraenoyl)-sn-glycero-3-phosphate + ADP + H(+) [RHEA:40323]
Member: diacylglycerol kinase (ATP) (EC 2.7.1.107); ceramide kinase (EC 2.7.1.138); acylglycerol kinase (EC 2.7.1.94). Genes: Agk (ATRCLA_R05391, A0A852NGD6)
  a 1,2-diacyl-sn-glycerol + ATP = a 1,2-diacyl-sn-glycero-3-phosphate + ADP + H(+) [RHEA:10272]
  1,2-di-(9Z-octadecenoyl)-sn-glycerol + ATP = 1,2-di-(9Z-octadecenoyl)-sn-glycero-3-phosphate + ADP + H(+) [RHEA:40327]
  1-(9Z-octadecenoyl)-sn-glycerol + ATP = 1-(9Z-octadecenoyl)-sn-glycero-3-phosphate + ADP + H(+) [RHEA:41079]
  1-hexadecanoyl-sn-glycerol + ATP = 1-hexadecanoyl-sn-glycero-3-phosphate + ADP + H(+) [RHEA:43308]
  N-(hexanoyl)sphing-4-enine + ATP = N-hexanoylsphing-4-enine 1-phosphate + ADP + H(+) [RHEA:43312]
  2-(5Z,8Z,11Z,14Z-eicosatetraenoyl)-glycerol + ATP = 2-(5Z,8Z,11Z,14Z-eicosatetraenoyl)-sn-glycero-3-phosphate + ADP + H(+) [RHEA:43316]
  an N-acylsphing-4-enine + ATP = an N-acylsphing-4-enine 1-phosphate + ADP + H(+) [RHEA:17929]
  a 2-acylglycerol + ATP = a 2-acyl-sn-glycerol 3-phosphate + ADP + H(+) [RHEA:39847]
  a 1-acyl-sn-glycerol + ATP = a 1-acyl-sn-glycero-3-phosphate + ADP + H(+) [RHEA:33747]
  1-(5Z,8Z,11Z,14Z-eicosatetraenoyl)-sn-glycerol + ATP = 1-(5Z,8Z,11Z,14Z-eicosatetraenoyl)-sn-glycero-3-phosphate + ADP + H(+) [RHEA:43328]
  a monoacylglycerol + ATP = a monoacyl-sn-glycero-3-phosphate + ADP + H(+) [RHEA:19293]
Member. Genes: Dgkq (ATRCLA_R11656, A0A852N7J6)
  1,2-di-(9Z-octadecenoyl)-sn-glycerol + ATP = 1,2-di-(9Z-octadecenoyl)-sn-glycero-3-phosphate + ADP + H(+) [RHEA:40327]
Member: diacylglycerol kinase (ATP) (EC 2.7.1.107). Genes: Dgkh (ATRCLA_R02765, A0A852NGC5), Dgkd_1 (ATRCLA_R01629, A0A852PAA1)
  1,2-di-(9Z-octadecenoyl)-sn-glycerol + ATP = 1,2-di-(9Z-octadecenoyl)-sn-glycero-3-phosphate + ADP + H(+) [RHEA:40327]
  a 1,2-diacyl-sn-glycerol + ATP = a 1,2-diacyl-sn-glycero-3-phosphate + ADP + H(+) [RHEA:10272]
Member: diacylglycerol kinase (ATP) (EC 2.7.1.107). Genes: Dgkb_1 (ATRCLA_R06434, A0A852PIR5)
  1,2-di-(9Z-octadecenoyl)-sn-glycerol + ATP = 1,2-di-(9Z-octadecenoyl)-sn-glycero-3-phosphate + ADP + H(+) [RHEA:40327]
  a 1,2-diacyl-sn-glycerol + ATP = a 1,2-diacyl-sn-glycero-3-phosphate + ADP + H(+) [RHEA:10272]
  1-octadecanoyl-2-(5Z,8Z,11Z,14Z-eicosatetraenoyl)-sn-glycerol + ATP = 1-octadecanoyl-2-(5Z,8Z,11Z,14Z-eicosatetraenoyl)-sn-glycero-3-phosphate + ADP + H(+) [RHEA:40323]
  1,2-didecanoyl-sn-glycerol + ATP = 1,2-didecanoyl-sn-glycero-3-phosphate + ADP + H(+) [RHEA:43428]
Member: diacylglycerol kinase (ATP) (EC 2.7.1.107); alkylglycerol kinase (EC 2.7.1.93). Genes: Dgkz (ATRCLA_R02064, A0A852P1S3)
  1,2-di-(9Z-octadecenoyl)-sn-glycerol + ATP = 1,2-di-(9Z-octadecenoyl)-sn-glycero-3-phosphate + ADP + H(+) [RHEA:40327]
  a 1,2-diacyl-sn-glycerol + ATP = a 1,2-diacyl-sn-glycero-3-phosphate + ADP + H(+) [RHEA:10272]
  1-octadecanoyl-2-(5Z,8Z,11Z,14Z-eicosatetraenoyl)-sn-glycerol + ATP = 1-octadecanoyl-2-(5Z,8Z,11Z,14Z-eicosatetraenoyl)-sn-glycero-3-phosphate + ADP + H(+) [RHEA:40323]
  1,2-didecanoyl-sn-glycerol + ATP = 1,2-didecanoyl-sn-glycero-3-phosphate + ADP + H(+) [RHEA:43428]
  a 1-O-alkyl-sn-glycerol + ATP = a 1-O-alkyl-sn-glycero-3-phosphate + ADP + H(+) [RHEA:16937]
  1-O-hexadecyl-2-acetyl-sn-glycerol + ATP = 1-O-hexadecyl-2-acetyl-sn-glycero-3-phosphate + ADP + H(+) [RHEA:41676]
  1-O-hexadecyl-sn-glycerol + ATP = 1-O-hexadecyl-sn-glycero-3-phosphate + ADP + H(+) [RHEA:41672]
  1-O-alkyl-2-acyl-sn-glycerol + ATP = 1-O-alkyl-2-acyl-sn-glycero-3-phosphate + ADP + H(+) [RHEA:44072]
  1-O-hexadecyl-2-(9Z-octadecenoyl)-sn-glycerol + ATP = 1-O-hexadecyl-2-(9Z-octadecenoyl)-sn-glycero-3-phosphate + ADP + H(+) [RHEA:40407]
  1-O-hexadecyl-2-(5Z,8Z,11Z,14Z-eicosatetraenoyl)-sn-glycerol + ATP = 1-O-hexadecyl-2-(5Z,8Z,11Z,14Z-eicosatetraenoyl)-sn-glycero-3-phosphate + ADP + H(+) [RHEA:40403]
  1-hexadecanoyl-2-(9Z-octadecenoyl)-sn-glycerol + ATP = 1-hexadecanoyl-2-(9Z-octadecenoyl)-sn-glycero-3-phosphate + ADP + H(+) [RHEA:43416]
  1-eicosanoyl-2-(5Z,8Z,11Z,14Z)-eicosatetraenoyl-sn-glycerol + ATP = 1-eicosanoyl-2-(5Z,8Z,11Z,14Z)-eicosatetraenoyl-sn-glycero-3-phosphate + ADP + H(+) [RHEA:40331]
  1,2-di-(5Z,8Z,11Z,14Z)-eicosatetraenoyl-sn-glycerol + ATP = 1,2-di-(5Z,8Z,11Z,14Z)-eicosatetraenoyl-sn-glycero-3-phosphate + ADP + H(+) [RHEA:40351]
  1-hexadecanoyl-2-(5Z,8Z,11Z,14Z-eicosatetraenoyl)-sn-glycerol + ATP = 1-hexadecanoyl-2-(5Z,8Z,11Z,14Z-eicosatetraenoyl)-sn-glycero-3-phosphate + ADP + H(+) [RHEA:40335]
  1-octadecanoyl-2-(9Z-octadecenoyl)-sn-glycerol + ATP = 1-octadecanoyl-2-(9Z-octadecenoyl)-sn-glycero-3-phosphate + ADP + H(+) [RHEA:43424]
  1-octadecanoyl-2-(4Z,7Z,10Z,13Z,16Z,19Z-docosahexaenoyl)-sn-glycerol + ATP = 1-octadecanoyl-2-(4Z,7Z,10Z,13Z,16Z,19Z-docosahexaenoyl)-sn-glycero-3-phosphate + ADP + H(+) [RHEA:40359]
  1,2-ditetradecanoyl-sn-glycerol + ATP = 1,2-ditetradecanoyl-sn-glycero-3-phosphate + ADP + H(+) [RHEA:43444]
  1-(9Z-octadecenoyl)-2-hexadecanoyl-sn-glycerol + ATP = 1-(9Z)-octadecenoyl-2-hexadecanoyl-sn-glycero-3-phosphate + ADP + H(+) [RHEA:43420]
Member: diacylglycerol kinase (ATP) (EC 2.7.1.107). Genes: Dgke (ATRCLA_R03393, A0A852P4T9)
  1,2-di-(9Z-octadecenoyl)-sn-glycerol + ATP = 1,2-di-(9Z-octadecenoyl)-sn-glycero-3-phosphate + ADP + H(+) [RHEA:40327]
  a 1,2-diacyl-sn-glycerol + ATP = a 1,2-diacyl-sn-glycero-3-phosphate + ADP + H(+) [RHEA:10272]
  1-octadecanoyl-2-(9Z,12Z)-octadecadienoyl-sn-glycerol + ATP = 1-octadecanoyl-2-(9Z,12Z-octadecadienoyl)-sn-glycero-3-phosphate + ADP + H(+) [RHEA:40339]
  1-eicosanoyl-2-(5Z,8Z,11Z,14Z)-eicosatetraenoyl-sn-glycerol + ATP = 1-eicosanoyl-2-(5Z,8Z,11Z,14Z)-eicosatetraenoyl-sn-glycero-3-phosphate + ADP + H(+) [RHEA:40331]
  1-hexadecanoyl-2-(5Z,8Z,11Z,14Z-eicosatetraenoyl)-sn-glycerol + ATP = 1-hexadecanoyl-2-(5Z,8Z,11Z,14Z-eicosatetraenoyl)-sn-glycero-3-phosphate + ADP + H(+) [RHEA:40335]
  1,2-di-(5Z,8Z,11Z,14Z)-eicosatetraenoyl-sn-glycerol + ATP = 1,2-di-(5Z,8Z,11Z,14Z)-eicosatetraenoyl-sn-glycero-3-phosphate + ADP + H(+) [RHEA:40351]
  1,2-di-(9Z,12Z-octadecadienoyl)-sn-glycerol + ATP = 1,2-di-(9Z,12Z-octadecadienoyl)-sn-glycero-3-phosphate + ADP + H(+) [RHEA:40355]
